# Vancomycin resistance - Nonomuraea gerenzanensis
KEGG pathway ngn01502
Organism: Nonomuraea gerenzanensis (Prokaryotes > Bacteria > Actinomycetota > Nonomuraea)
Projected from a reference pathway through KEGG orthologs, so not all of it need apply to this organism.
Only part of this genome's gene assignments is listed here.
Class: Human Diseases > Drug resistance: antimicrobial

Genes:
* mraY (LCN96_18370): phospho-N-acetylmuramoyl-pentapeptide-transferase [K01000; EC 2.7.8.13]
* alr (LCN96_04955): alanine racemase [K01775; EC 5.1.1.1]
* LCN96_47620: D-alanine--D-alanine ligase [K01921; EC 6.3.2.4]
* LCN96_53860: D-alanine--D-alanine ligase [K01921; EC 6.3.2.4]
* LCN96_56055: D-alanine--D-alanine ligase [K01921; EC 6.3.2.4]
* murG (LCN96_18385): undecaprenyldiphospho-muramoylpentapeptide beta-N-acetylglucosaminyltransferase [K02563; EC 2.4.1.227]
* LCN96_07815: VanY-like protein [K07260; EC 3.4.17.14]
* LCN96_51015: D-alanyl-D-alanine carboxypeptidase family protein [K07260; EC 3.4.17.14]
* vanY-N (LCN96_53725): D,D-peptidase/D,D-carboxypeptidase VanY-N [K07260; EC 3.4.17.14]
* LCN96_11630: M15 family metallopeptidase [K08641; EC 3.4.13.22]
* LCN96_29460: M15 family metallopeptidase [K08641; EC 3.4.13.22]
